Organism: Actinokineospora cianjurensis. Proteins placed by automatic annotation (unreviewed entries).

Sub-pathway: phenylpyruvate from prephenate
Step 1 of 1: prephenate dehydratase (EC 4.2.1.51). Genes: pheA (CLV68_0592, A0A421B740)
  prephenate + H(+) = 3-phenylpyruvate + CO2 + H2O [RHEA:21648]

Pathway: L-phenylalanine biosynthesis (amino-acid biosynthesis) in Actinokineospora cianjurensis.
